Organism: Gluconacetobacter liquefaciens. Proteins placed by automatic annotation (unreviewed entries).

Member: UDP-glucose 4-epimerase (EC 5.1.3.2). Genes: C7453_107180 (A0A370G503)
  UDP-alpha-D-glucose = UDP-alpha-D-galactose [RHEA:22168]

Pathway: galactose metabolism (carbohydrate metabolism) in Gluconacetobacter liquefaciens.
